Organism: Pseudorhizobium banfieldiae. Proteins placed by automatic annotation (unreviewed entries).

Sub-pathway: phosphatidylglycerol from CDP-diacylglycerol
Step 2 of 2: phosphatidylglycerophosphatase (EC 3.1.3.27). Genes: pgpA (NT26_0591, L0NB77)
  a 1,2-diacyl-sn-glycero-3-phospho-(1'-sn-glycero-3'-phosphate) + H2O = a 1,2-diacyl-sn-glycero-3-phospho-(1'-sn-glycerol) + phosphate [RHEA:33751]

Pathway: phosphatidylglycerol biosynthesis (phospholipid metabolism) in Pseudorhizobium banfieldiae.
